Cellular respiration > oxidative phosphorylation > cytochrome c reductase complex > component QCR8
Eucalyptus grandis, MapMan bin assignment (PLAZA 5.0)

Identifier: 2.4.3.7
Parent bin: Cellular respiration > oxidative phosphorylation > cytochrome c reductase complex

Genes assigned to this bin (1):
- Eucgr.G03166
